One subsystem of EMBL GEMs Sphingomonas sanxanigenens DSM 19645 NX02, a genome-scale metabolic model of Sphingomonas sanxanigenens DSM 19645 NX02: 3 reactions and 1 gene.
The model file names no subsystems; reactions are grouped by the subsystem or pathway that their identifiers have in BiGG, VMH, KEGG or MetaCyc, so a group may be only a fragment of its pathway.

1. Galactose 1 phosphate uridylyltransferase, EC 2.7.7.64
   Alpha-D-Galactose 1-phosphate + H+ + UTP <=> Diphosphate + UDPgalactose  (cytosol)

2. Beta-glucuronidase (tryptophanyl)
   H2O + Tryptophanyl-beta-D-glucuronide => D-Glucuronate + H+ + L-Tryptophan  (cytosol)
   Genes: WP_025290975.1

3. Glucuronosyltransferase (tryptophanyl)
   L-Tryptophan + UDP-D-glucuronate <=> UDP + Tryptophanyl-beta-D-glucuronide  (cytosol)

Subsystem: Galactose metabolism